Isoprenoid biosynthesis in Desulfonema limicola 5ac10

Genome GCF_017377355.1 (Thermodesulfobacteriota); 10 of 18 orthologous groups present.

- GlpA, Glycerol-3-phosphate dehydrogenase (COG0578; EC 1.1.5.3): dnl_RS14855 (WP_246514709.1, 525 aa)
- GpsA, Glycerol-3-phosphate dehydrogenase (COG0240; EC 1.1.1.94): dnl_RS23790 (WP_207688691.1, 349 aa)
- LldD, Isopentenyl-diphosphate delta-isomerase (COG1304; EC 5.3.3.2): dnl_RS17530 (WP_207687530.1, 342 aa)
- Dxr, 1-deoxy-D-xylulose 5-phosphate reductoisomerase (COG0743; EC 1.1.1.267): dnl_RS22280 (WP_207688417.1, 388 aa)
- IspA, Geranylgeranyl pyrophosphate synthase (COG0142; EC 2.5.1.10): dnl_RS01090 (WP_207689939.1, 326 aa), dnl_RS01400 (WP_207689997.1, 295 aa)
- IspD, 2-C-methyl-D-erythritol 4-phosphate cytidylyltransferase (COG1211; EC 2.7.7.60): dnl_RS19855 (WP_207687965.1, 230 aa)
- IspE, 4-diphosphocytidyl-2-C-methyl-D-erythritol 2-phosphate synthase (COG1947; EC 2.7.1.148): dnl_RS08755 (WP_207691352.1, 294 aa)
- IspF, 2-C-methyl-D-erythritol 2,4-cyclodiphosphate synthase (COG0245; EC 4.6.1.12): dnl_RS08420 (WP_275950228.1, 161 aa)
- IspG, 4-hydroxy-3-methylbut-2-enyl diphosphate synthase IspG/GcpE (COG0821; EC 1.17.7.1;EC 1.17.7.3): dnl_RS05660 (WP_207690784.1, 360 aa)
- IspH, 4-Hydroxy-3-methylbut-2-enyl diphosphate reductase IspH (COG0761; EC 1.17.7.4): dnl_RS29305 (WP_207689747.1, 575 aa)
Not found in this genome: DAK1 (COG2376), GldA (COG0371), PksG (COG3425), HMG1 (COG1257), ERG12 (COG1577), ERG8 (COG3890), MVD1 (COG3407), Idi (COG1443)
